S-adenosyl-L-methionine biosynthesis in Paraburkholderia lycopersici

Class: Amino-acid biosynthesis. Proteins placed by automatic annotation (unreviewed entries).

Sub-pathway: S-adenosyl-L-methionine from L-methionine
Step 1 of 1: methionine adenosyltransferase (EC 2.5.1.6). Genes: metK (SAMN05421548_101524, A0A1G6H0E6)
  L-methionine + ATP + H2O = S-adenosyl-L-methionine + phosphate + diphosphate [RHEA:21080]
